3,4-dihydroxybenzoate biosynthesis in Trinickia dabaoshanensis

Class: Aromatic compound metabolism. Proteins placed by automatic annotation (unreviewed entries).

Sub-pathway: 3,4-dihydroxybenzoate from 3-dehydroquinate
Step 2 of 2: 3-dehydroshikimate dehydratase (EC 4.2.1.118). Genes: C0Z18_10155 (A0A2N7VUV3)
  3-dehydroshikimate = 3,4-dihydroxybenzoate + H2O [RHEA:24848]
